Galactose metabolism in Jimgerdemannia flammicorona

Class: Carbohydrate metabolism. Proteins placed by automatic annotation (unreviewed entries).

Member: UDP-glucose--hexose-1-phosphate uridylyltransferase (EC 2.7.7.12). Genes: BC936DRAFT_146105 (A0A433D8G7)
  alpha-D-galactose 1-phosphate + UDP-alpha-D-glucose = alpha-D-glucose 1-phosphate + UDP-alpha-D-galactose [RHEA:13989]
Member: UDP-glucose 4-epimerase (EC 5.1.3.2). Genes: BC936DRAFT_144310 (A0A433DCQ6)
  UDP-alpha-D-glucose = UDP-alpha-D-galactose [RHEA:22168]
Other members. Genes: BC938DRAFT_472496 (A0A433Q600)
